Nitrogen metabolism in Burkholderia sp. (strain CCGE1003)
Subsystem of Path2Models BMID000000141562, a genome-scale metabolic model of Burkholderia sp. (strain CCGE1003). It holds 20 reactions and 53 genes.
The model assigns no subsystems; reactions are grouped by the KEGG pathway of their KEGG reaction, so a group may be only a fragment of its pathway. Arrows are two-way because the pipeline did not curate directions.

1. L-Glutamate:ammonia ligase (ADP-forming), EC 6.3.1.2
   H(+) + L-glutamine zwitterion + ADP + phosphate ⇌ NH4(+) + ATP + L-glutamate  (intracellular)
   Genes: BC1003_1140 or BC1003_1768 or BC1003_5603 or MetaCyc_GBXV_1149_MONOMER

2. L-Glutamate:NADP+ oxidoreductase (transaminating), EC 1.4.1.13
   H(+) + 2-oxoglutarate + L-glutamine zwitterion + NADPH ⇌ NADP(+) + 2 L-glutamate  (intracellular)
   Genes: BC1003_1072 or BC1003_3189 or BC1003_3190 or BC1003_2944 or BC1003_5269 or BC1003_5124 or MetaCyc_GBXV_415_MONOMER or MetaCyc_GBXV_3249_MONOMER

3. L-glutamate:NAD+ oxidoreductase (transaminating), EC 1.4.1.14
   H(+) + NADH(2-) + 2-oxoglutarate + L-glutamine zwitterion ⇌ NAD(+) + 2 L-glutamate  (intracellular)
   Genes: BC1003_1072 or BC1003_3189 or BC1003_3190 or BC1003_2944 or BC1003_5269 or BC1003_5124 or MetaCyc_GBXV_415_MONOMER or MetaCyc_GBXV_3249_MONOMER

4. L-glutamate:NAD+ oxidoreductase (deaminating), EC 1.4.1.2, 1.4.1.3, 1.4.1.4
   H2O + NAD(+) + L-glutamate ⇌ H(+) + NADH(2-) + NH4(+) + 2-oxoglutarate  (intracellular)
   Genes: BC1003_5269 or BC1003_2944 or BC1003_1072 or BC1003_3189 or BC1003_3190 or MetaCyc_GBXV_5344_MONOMER

5. L-Glutamate:NADP+ oxidoreductase (deaminating), EC 1.4.1.13, 1.4.1.2, 1.4.1.3, 1.4.1.4
   H2O + NADP(+) + L-glutamate ⇌ H(+) + NH4(+) + 2-oxoglutarate + NADPH  (intracellular)
   Genes: BC1003_2944 or BC1003_1072 or BC1003_3189 or BC1003_3190 or BC1003_5269 or MetaCyc_GBXV_415_MONOMER or MetaCyc_GBXV_3249_MONOMER

6. L-glutamate:ferredoxin oxidoreductase (transaminating), EC 1.4.7.1
   2 H(+) + 2 reduced ferredoxin + 2-oxoglutarate + L-glutamine zwitterion ⇌ 2 oxidized ferredoxin + 2 L-glutamate  (intracellular)
   Genes: MetaCyc_GBXV_415_MONOMER or MetaCyc_GBXV_3249_MONOMER

7. nitrite:ferredoxin oxidoreductase, EC 1.7.7.2
   nitrite + 2 oxidized ferredoxin + H2O ⇌ 2 reduced ferredoxin + nitrate  (intracellular)
   Genes: BC1003_1357 or BC1003_4843 or BC1003_4844 or BC1003_4845 or BC1003_4846 or MetaCyc_GBXV_4919_MONOMER

8. Ammonia:ferredoxin oxidoreductase, EC 1.7.7.1
   7 H(+) + nitrite + 6 reduced ferredoxin ⇌ NH4(+) + 6 oxidized ferredoxin + 2 H2O  (intracellular)
   Genes: BC1003_1354 or BC1003_1355 or BC1003_1356 or BC1003_1693 or BC1003_1694

9. NIRBD-RXN.c, EC 1.6.6.-, 1.7.1.4
   5 H(+) + 3 NADH(2-) + nitrite ⇌ NH4(+) + 2 H2O + 3 NAD(+)  (intracellular)
   Genes: BC1003_1354 or BC1003_1355 or BC1003_1356 or BC1003_1693 or BC1003_1694

10. nitrite:NAD+ oxidoreductase, EC 1.17.3.2, 1.7.1.1, 1.7.1.2
   H(+) + NADH(2-) + nitrate ⇌ nitrite + H2O + NAD(+)  (intracellular)
   Genes: BC1003_1357 or BC1003_4843 or BC1003_4844 or BC1003_4845 or BC1003_4846

11. nitrite:acceptor oxidoreductase, EC 1.7.99.4
   nitrite + H2O + an oxidized electron acceptor ⇌ nitrate + AH2  (intracellular)
   Genes: BC1003_1357 or BC1003_4843 or BC1003_4844 or BC1003_4845 or BC1003_4846 or MetaCyc_GBXV_4919_MONOMER or MetaCyc_GBXV_3906_MONOMER or MetaCyc_GBXV_4113_MONOMER or MetaCyc_GBXV_4917_MONOMER or MetaCyc_GBXV_4918_MONOMER or MetaCyc_GBXV_4920_MONOMER

12. nitrite:NADP+ oxidoreductase, EC 1.7.1.1, 1.7.1.2, 1.7.1.3
   H(+) + nitrate + NADPH ⇌ nitrite + H2O + NADP(+)  (intracellular)
   Genes: BC1003_1357 or BC1003_4843 or BC1003_4844 or BC1003_4845 or BC1003_4846 or MetaCyc_GBXV_4919_MONOMER

13. Nitrite reductase (NAD(P)H), EC 1.7.1.4
   5 H(+) + nitrite + 3 NADPH ⇌ NH4(+) + 2 H2O + 3 NADP(+)  (intracellular)
   Genes: BC1003_1354 or BC1003_1355 or BC1003_1356 or BC1003_1693 or BC1003_1694 or MetaCyc_GBXV_1371_MONOMER or MetaCyc_GBXV_1372_MONOMER or MetaCyc_GBXV_1719_MONOMER or MetaCyc_GBXV_1720_MONOMER

14. Nitrile aminohydrolase, EC 3.5.5.1, 3.5.5.2, 3.5.5.5, 3.5.5.7
   2 H2O + a nitrile ⇌ NH4(+) + fatty acid anion  (intracellular)
   Genes: BC1003_0453 or MetaCyc_GBXV_3678_MONOMER or MetaCyc_GBXV_5305_MONOMER or MetaCyc_GBXV_5419_MONOMER or MetaCyc_GBXV_5878_MONOMER or MetaCyc_GBXV_457_MONOMER or MetaCyc_GBXV_4528_MONOMER

15. Carbon-dioxide:ammonia ligase (ADP-forming,carbamate-phosphorylating), EC 6.3.4.16
   3 H(+) + carbamoyl phosphate(2-) + 2 ADP + phosphate ⇌ CO(2) + NH4(+) + H2O + 2 ATP  (intracellular)
   Genes: BC1003_1763 or MetaCyc_GBXV_2513_MONOMER or MetaCyc_GBXV_2514_MONOMER

16. carbonate hydro-lyase (carbon-dioxide-forming), EC 1.6.5.4, 4.2.1.1
   H(+) + bicarbonate ⇌ CO(2) + H2O  (intracellular)
   Genes: BC1003_0203 or BC1003_2328 or BC1003_3732 or MetaCyc_GBXV_206_MONOMER or MetaCyc_GBXV_2361_MONOMER or MetaCyc_GBXV_3801_MONOMER

17. ammonia:ferricytochrome-c oxidoreductase, EC 1.7.2.2
   6 H(+) + nitrite + 6 ferrocytochrome c ⇌ NH4(+) + 2 H2O + 6 ferricytochrome c  (intracellular)
   Genes: BC1003_1354 or BC1003_1355 or BC1003_1356 or BC1003_1693 or BC1003_1694

18. Formamide amidohydrolase, EC 3.5.1.49
   formamide + H2O ⇌ NH4(+) + formate  (intracellular)
   Genes: MetaCyc_GBXV_1743_MONOMER

19. ethylnitronate:oxygen 2-oxidoreductase (nitrite-forming), EC 1.13.12.16
   H(+) + nitrite + H2O + flavin mononucleotide + acetaldehyde ⇌ FMNH2 + nitroethane + dioxygen  (intracellular)
   Genes: BC1003_0147 or BC1003_0182 or BC1003_1907

20. ATP:carbamate phosphotransferase, EC 2.7.2.2, 6.3.4.16
   ATP + carbamate ⇌ carbamoyl phosphate(2-) + ADP  (intracellular)
   Genes: BC1003_1763

Genes: BC1003_1072, BC1003_3189, BC1003_3190, BC1003_2944, BC1003_5269, BC1003_5124, MetaCyc_GBXV_415_MONOMER, MetaCyc_GBXV_3249_MONOMER, MetaCyc_GBXV_5344_MONOMER, BC1003_1140, BC1003_1768, BC1003_5603, MetaCyc_GBXV_1149_MONOMER, BC1003_1357, BC1003_4843, BC1003_4844, BC1003_4845, BC1003_4846, MetaCyc_GBXV_4919_MONOMER, MetaCyc_GBXV_3906_MONOMER, MetaCyc_GBXV_4113_MONOMER, MetaCyc_GBXV_4917_MONOMER, MetaCyc_GBXV_4918_MONOMER, MetaCyc_GBXV_4920_MONOMER, BC1003_0147, BC1003_0182, BC1003_1907, BC1003_1354, BC1003_1355, BC1003_1356, BC1003_1693, BC1003_1694, MetaCyc_GBXV_1371_MONOMER, MetaCyc_GBXV_1372_MONOMER, MetaCyc_GBXV_1719_MONOMER, MetaCyc_GBXV_1720_MONOMER, BC1003_0453, MetaCyc_GBXV_3678_MONOMER, MetaCyc_GBXV_5305_MONOMER, MetaCyc_GBXV_5419_MONOMER, MetaCyc_GBXV_5878_MONOMER, MetaCyc_GBXV_457_MONOMER, MetaCyc_GBXV_4528_MONOMER, BC1003_0203, BC1003_2328, BC1003_3732, MetaCyc_GBXV_206_MONOMER, MetaCyc_GBXV_2361_MONOMER, MetaCyc_GBXV_3801_MONOMER, BC1003_1763, MetaCyc_GBXV_2513_MONOMER, MetaCyc_GBXV_2514_MONOMER, MetaCyc_GBXV_1743_MONOMER